7-cyano-7-deazaguanine biosynthesis in Parapedobacter composti

Class: Purine metabolism. Proteins placed by automatic annotation (unreviewed entries).

Member: 6-carboxytetrahydropterin synthase (EC 4.1.2.50). Genes: SAMN05421747_11097 (A0A1I1IXL5)
  7,8-dihydroneopterin 3'-triphosphate + H2O = 6-carboxy-5,6,7,8-tetrahydropterin + triphosphate + acetaldehyde + 2 H(+) [RHEA:27966]
Member: 7-carboxy-7-deazaguanine synthase (EC 4.3.99.3). Genes: queE (SAMN05421747_104203, A0A1I1GHD8)
  6-carboxy-5,6,7,8-tetrahydropterin + H(+) = 7-carboxy-7-carbaguanine + NH4(+) [RHEA:27974]
